# Phytohormone action > brassinosteroid > perception and signal transduction > receptor complex

Organism: Digitaria exilis
Source: MapMan bin assignment (PLAZA 5.0)

Phytohormone action > brassinosteroid > perception and signal transduction > receptor complex > co-receptor protein kinase (BAK/SERK) (2):
Dexi7A01G0008650, Dexi7B01G0009500

Phytohormone action > brassinosteroid > perception and signal transduction > receptor complex > receptor kinase inhibitor (BKI) (1):
Dexi6B01G0014630

Phytohormone action > brassinosteroid > perception and signal transduction > receptor complex > signalling protein kinase (BSK) (7):
Dexi9A01G0002830, Dexi9A01G0030050, DexiUA01G0002860, Dexi9B01G0027230, DexiUA01G0019670, Dexi9B01G0002550, Dexi9B01G0028950

Identifier: 11.3.2.1
Parent bin: Phytohormone action > brassinosteroid > perception and signal transduction
Child terms with annotated genes: Phytohormone action > brassinosteroid > perception and signal transduction > receptor complex > co-receptor protein kinase (BAK/SERK) (2); Phytohormone action > brassinosteroid > perception and signal transduction > receptor complex > receptor kinase inhibitor (BKI) (1); Phytohormone action > brassinosteroid > perception and signal transduction > receptor complex > signalling protein kinase (BSK) (7)
